Nicotinate and nicotinamide metabolism - Streptomyces ambofaciens
KEGG pathway samb00760
Organism: Streptomyces ambofaciens (Prokaryotes > Bacteria > Actinomycetota > Streptomyces)
Projected from a reference pathway through KEGG orthologs, so not all of it need apply to this organism.
Class: Metabolism > Metabolism of cofactors and vitamins

NAD biosynthesis, aspartate => quinolinate => NAD (module M00115, complete in this genome)
1. L-Aspartate => Iminoaspartate. L-Aspartate + Oxygen <=> Iminoaspartate + Hydrogen peroxide (R00481, EC 1.4.3.16). Catalysed by L-aspartate oxidase: nadB (SAM23877_4180). Alternatively: L-Aspartate + NAD+ <=> Iminoaspartate + NADH + H+ (R07410, EC 1.4.1.21). Catalysed by aspartate dehydrogenase: SAM23877_2857. Alternatively: L-Aspartate + NADP+ <=> Iminoaspartate + NADPH + H+ (R07407, EC 1.4.1.21). Catalysed by aspartate dehydrogenase: SAM23877_2857.
2. Iminoaspartate => Quinolinate. Quinolinate + 2 H2O + Orthophosphate <=> Iminoaspartate + Glycerone phosphate (R04292, EC 2.5.1.72). Catalysed by quinolinate synthase: nadA (SAM23877_2258).
3. Quinolinate => Nicotinate D-ribonucleotide. Nicotinate D-ribonucleotide + Diphosphate + CO2 <=> Quinolinate + 5-Phospho-alpha-D-ribose 1-diphosphate (R03348, EC 2.4.2.19). Catalysed by nicotinate-nucleotide pyrophosphorylase (carboxylating): nadC (SAM23877_4181).
4. Nicotinate D-ribonucleotide <=> Deamino-NAD+. ATP + Nicotinate D-ribonucleotide <=> Diphosphate + Deamino-NAD+ (R03005, EC 2.7.7.18). Catalysed by nicotinate-nucleotide adenylyltransferase: nadD (SAM23877_2629).
5. Deamino-NAD+ => NAD+. ATP + Deamino-NAD+ + Ammonia <=> AMP + Diphosphate + NAD+ (R00189, EC 6.3.1.5). Catalysed by NAD+ synthase: nadE (SAM23877_7024). Alternatively: ATP + Deamino-NAD+ + L-Glutamine + H2O <=> AMP + Diphosphate + NAD+ + L-Glutamate (R00257, EC 6.3.5.1). Catalysed by NAD+ synthase (glutamine-hydrolysing): nadE (SAM23877_2326).

Further reactions
  Maleic acid <=> Fumarate (R01087, EC 5.2.1.1). Catalysed by maleate isomerase: SAM23877_2871.
  Succinate semialdehyde => Succinate. Succinate semialdehyde + NAD+ + H2O <=> Succinate + NADH + H+ (R00713, EC 1.2.1.16). Catalysed by succinate-semialdehyde dehydrogenase / glutarate-semialdehyde dehydrogenase: gabD (SAM23877_4594), gabD (SAM23877_1052), gabD (SAM23877_1285).
  Succinate semialdehyde => Succinate. Succinate semialdehyde + NADP+ + H2O <=> Succinate + NADPH + H+ (R00714, EC 1.2.1.16, 1.2.1.79). Catalysed by succinate-semialdehyde dehydrogenase / glutarate-semialdehyde dehydrogenase: gabD.
  Nicotinate D-ribonucleotide <=> Nicotinate. Nicotinate D-ribonucleotide + Diphosphate + ADP + Orthophosphate <=> Nicotinate + 5-Phospho-alpha-D-ribose 1-diphosphate + ATP + H2O + H+ (R01724, EC 6.3.4.21). Catalysed by nicotinate phosphoribosyltransferase: pncB (SAM23877_2954).
  Nicotinate D-ribonucleotide => Nicotinate D-ribonucleoside. Nicotinate D-ribonucleotide + H2O <=> Nicotinate D-ribonucleoside + Orthophosphate (R03346, EC 3.1.3.5). Catalysed by 5'-nucleotidase: SAM23877_3531; 5'-nucleotidase: nagD (SAM23877_2888).
  Nicotinate D-ribonucleoside <=> Nicotinate. Nicotinate D-ribonucleoside + Orthophosphate <=> Nicotinate + alpha-D-Ribose 1-phosphate + H+ (R02295, EC 2.4.2.1). Catalysed by purine-nucleoside phosphorylase: punA (SAM23877_4738).
  Deamino-NAD+ => Nicotinate D-ribonucleotide. Deamino-NAD+ + H2O <=> AMP + Nicotinate D-ribonucleotide (R03004, EC 3.6.1.22). Catalysed by NAD+ diphosphatase: nudC (SAM23877_4969).
  Nicotinamide => Nicotinate. Nicotinamide + H2O <=> Nicotinate + Ammonia (R01268, EC 3.5.1.19). Catalysed by nicotinamidase/pyrazinamidase: SAM23877_0094, SAM23877_7579, SAM23877_2955.
  NAD+ => Nicotinamide D-ribonucleotide. NAD+ + H2O <=> AMP + Nicotinamide D-ribonucleotide (R00103, EC 3.6.1.22). Catalysed by NAD+ diphosphatase: nudC.
  Nicotinamide D-ribonucleotide <=> NAD+. ATP + Nicotinamide D-ribonucleotide <=> Diphosphate + NAD+ (R00137, EC 2.7.7.18). Catalysed by nicotinate-nucleotide adenylyltransferase: nadD.
  NAD+ => NADP+. ATP + NAD+ <=> ADP + NADP+ (R00104, EC 2.7.1.23). Catalysed by NAD+ kinase: ppnK (SAM23877_1846), ppnK (SAM23877_0618).
  NAD+ => Nicotinamide. NAD+ + Histone N6-acetyl-L-lysine + H2O <=> Nicotinamide + Histone-L-lysine + O-Acetyl-ADP-ribose + H+ (R10633, EC 2.3.1.286). Catalysed by NAD-dependent protein deacetylase/lipoamidase: cobB (SAM23877_6058).
  NAD+ => Nicotinamide. NAD+ + Protein N6-acetyl-L-lysine + H2O <=> Nicotinamide + Protein lysine + O-Acetyl-ADP-ribose + H+ (R10634, EC 2.3.1.286). Catalysed by NAD-dependent protein deacetylase/lipoamidase: cobB.
  Nicotinamide D-ribonucleotide => Nicotinate D-ribonucleotide. Nicotinamide D-ribonucleotide + H2O <=> Nicotinate D-ribonucleotide + Ammonia (R02322, EC 3.5.1.42). Catalysed by nicotinamide-nucleotide amidase: SAM23877_5458.
  Nicotinamide D-ribonucleotide => Nicotinamide-beta-riboside. Nicotinamide D-ribonucleotide + H2O <=> Nicotinamide-beta-riboside + Orthophosphate (R02323, EC 3.1.3.5). Catalysed by 5'-nucleotidase: SAM23877_3531; 5'-nucleotidase: nagD.
  Nicotinamide-beta-riboside <=> Nicotinamide. Nicotinamide-beta-riboside + Orthophosphate <=> Nicotinamide + alpha-D-Ribose 1-phosphate (R02294, EC 2.4.2.1). Catalysed by purine-nucleoside phosphorylase: punA.

Modules complete in this genome
  NAD biosynthesis, aspartate => quinolinate => NAD (M00115)
